RNA biosynthesis > transcriptional regulation > GRF-GIF transcription factor complex
Tripterygium wilfordii, MapMan bin assignment (PLAZA 5.0)

Identifier: 15.5.50
Parent bin: RNA biosynthesis > transcriptional regulation
Child terms with annotated genes: RNA biosynthesis > transcriptional regulation > GRF-GIF transcription factor complex > component GRF (19); RNA biosynthesis > transcriptional regulation > GRF-GIF transcription factor complex > cofactor component GIF (8)

RNA biosynthesis > transcriptional regulation > GRF-GIF transcription factor complex > component GRF (19):
- TWI12G0390
- TWI14G0388
- TWI15G0030
- TWI15G0310
- TWI23G0929
- TWI32G0116
- TWI32G1125
- TWI34G0526
- TWI34G0764
- TWI34G1128
- TWI36G1750
- TWI39G0606
- TWI53G1523
- TWI59G1007
- TWI60G1010
- TWI60G1212
- TWI63G1479
- TWI74G1130
- TWI79G0956

RNA biosynthesis > transcriptional regulation > GRF-GIF transcription factor complex > cofactor component GIF (8):
TWI32G1287, TWI56G1137, TWI63G0621, TWI12G0628, TWI56G0132, TWI31G0504, TWI14G1290, TWI59G0773
